Pentose phosphate pathway in Enterococcus hermanniensis

Class: Carbohydrate degradation. Proteins placed by automatic annotation (unreviewed entries).

Sub-pathway: D-ribose 5-phosphate from D-ribulose 5-phosphate (non-oxidative stage)
Step 1 of 1: ribose-5-phosphate isomerase (EC 5.3.1.6). Genes: rpiA (RV04_GL002030, A0A1L8TN53)
  aldehydo-D-ribose 5-phosphate = D-ribulose 5-phosphate [RHEA:14657]

Sub-pathway: D-ribulose 5-phosphate from D-glucose 6-phosphate (oxidative stage)
Step 1 of 3: glucose-6-phosphate dehydrogenase (NADP(+)) (EC 1.1.1.49); glucose-6-phosphate dehydrogenase [NAD(P)(+)] (EC 1.1.1.363). Genes: zwf (RV04_GL000030, A0A1L8TRC6)
  D-glucose 6-phosphate + NADP(+) = 6-phospho-D-glucono-1,5-lactone + NADPH + H(+) [RHEA:15841]
Step 3 of 3: phosphogluconate dehydrogenase (NADP(+)-dependent, decarboxylating) (EC 1.1.1.44). Genes: RV04_GL000660 (A0A1L8THV5)
  6-phospho-D-gluconate + NADP(+) = D-ribulose 5-phosphate + CO2 + NADPH [RHEA:10116]
